Organism: Elaeis guineensis
Source: MapMan bin assignment (PLAZA 5.0)

Genes assigned to this bin (1):
- p5.00_sc00012_p0198

MapMan bin: RNA processing > RNA modification > methylthiolation > tRNA methylthiotransferase
Identifier: 16.5.6.1
Parent bin: RNA processing > RNA modification > methylthiolation
